Pathway: Inositol phosphate metabolism - Microbacterium oxydans
KEGG pathway moy00562
Organism: Microbacterium oxydans (Prokaryotes > Bacteria > Actinomycetota > Microbacterium)
Projected from a reference pathway through KEGG orthologs, so not all of it need apply to this organism.
Class: Metabolism > Carbohydrate metabolism

Reactions
- 1D-myo-Inositol 3-phosphate => myo-Inositol. 1D-myo-Inositol 3-phosphate + H2O <=> myo-Inositol + Orthophosphate (R01187, EC 3.1.3.25). Catalysed by myo-inositol-1(or 4)-monophosphatase: suhB_1 (CVS54_00538), suhB_2 (CVS54_00934).
- 1-Phosphatidyl-D-myo-inositol => Inositol 1-phosphate. 1-Phosphatidyl-D-myo-inositol + H2O <=> Inositol 1-phosphate + 1,2-Diacyl-sn-glycerol (R03332, EC 3.1.4.3). Catalysed by phospholipase C: plcC (CVS54_03814).
- Inositol 1-phosphate => myo-Inositol. Inositol 1-phosphate + H2O <=> myo-Inositol + Orthophosphate (R01185, EC 3.1.3.25). Catalysed by myo-inositol-1(or 4)-monophosphatase: suhB_1, suhB_2.
- myo-Inositol 4-phosphate => myo-Inositol. myo-Inositol 4-phosphate + H2O <=> myo-Inositol + Orthophosphate (R01186, EC 3.1.3.25). Catalysed by myo-inositol-1(or 4)-monophosphatase: suhB_1, suhB_2.
